UMP biosynthesis via salvage pathway in Waltera intestinalis

Class: Pyrimidine metabolism. Proteins placed by automatic annotation (unreviewed entries).

Sub-pathway: UMP from uracil
Step 1 of 1: uracil phosphoribosyltransferase (EC 2.4.2.9). Genes: upp (FYJ59_04110, A0A6L5YIF6)
  UMP + diphosphate = 5-phospho-alpha-D-ribose 1-diphosphate + uracil [RHEA:13017]
